Bile acid biosynthesis in Homo sapiens (part 3 of 3)
Subsystem of ecHumanGEM (ecModels, model), a genome-scale metabolic model of Homo sapiens. It holds 567 reactions and 97 genes.

401. (reversible) (No13)
   1.1067e-06 prot_Q8NEX9 [cytosol] + pmet_HMR_1813_REV [endoplasmic reticulum] -> 3alpha,7alpha,12alpha,25-tetrahydroxy-5beta-cholestane-24-one [endoplasmic reticulum] + H+ [endoplasmic reticulum] + NADPH [endoplasmic reticulum]
   Genes: SDR9C7

402. (reversible) (No14)
   0.013889 prot_Q8N3Y7 [cytosol] + pmet_HMR_1813_REV [endoplasmic reticulum] -> 3alpha,7alpha,12alpha,25-tetrahydroxy-5beta-cholestane-24-one [endoplasmic reticulum] + H+ [endoplasmic reticulum] + NADPH [endoplasmic reticulum]
   Genes: SDR16C5

403. (reversible) (No15)
   1.1067e-06 prot_P80365 [cytosol] + pmet_HMR_1813_REV [endoplasmic reticulum] -> 3alpha,7alpha,12alpha,25-tetrahydroxy-5beta-cholestane-24-one [endoplasmic reticulum] + H+ [endoplasmic reticulum] + NADPH [endoplasmic reticulum]
   Genes: HSD11B2

404. (reversible) (No16)
   1.1067e-06 prot_A6NKP2 [cytosol] + pmet_HMR_1813_REV [endoplasmic reticulum] -> 3alpha,7alpha,12alpha,25-tetrahydroxy-5beta-cholestane-24-one [endoplasmic reticulum] + H+ [endoplasmic reticulum] + NADPH [endoplasmic reticulum]
   Genes: SDR42E2

405. (reversible) (No17)
   1.1067e-06 prot_Q8WUS8 [cytosol] + pmet_HMR_1813_REV [endoplasmic reticulum] -> 3alpha,7alpha,12alpha,25-tetrahydroxy-5beta-cholestane-24-one [endoplasmic reticulum] + H+ [endoplasmic reticulum] + NADPH [endoplasmic reticulum]
   Genes: SDR42E1

406. (reversible) (No18)
   1.1067e-06 prot_Q9NZC7 [cytosol] + pmet_HMR_1813_REV [endoplasmic reticulum] -> 3alpha,7alpha,12alpha,25-tetrahydroxy-5beta-cholestane-24-one [endoplasmic reticulum] + H+ [endoplasmic reticulum] + NADPH [endoplasmic reticulum]
   Genes: WWOX

407. (reversible) (No19)
   0.00018275 prot_Q04828 [cytosol] + pmet_HMR_1813_REV [endoplasmic reticulum] -> 3alpha,7alpha,12alpha,25-tetrahydroxy-5beta-cholestane-24-one [endoplasmic reticulum] + H+ [endoplasmic reticulum] + NADPH [endoplasmic reticulum]
   Genes: AKR1C1

408. (reversible) (No20)
   3.858e-09 prot_P11766 [cytosol] + pmet_HMR_1813_REV [endoplasmic reticulum] -> 3alpha,7alpha,12alpha,25-tetrahydroxy-5beta-cholestane-24-one [endoplasmic reticulum] + H+ [endoplasmic reticulum] + NADPH [endoplasmic reticulum]
   Genes: ADH5

409. (reversible) (No21)
   1.1067e-06 prot_O60218 [cytosol] + pmet_HMR_1813_REV [endoplasmic reticulum] -> 3alpha,7alpha,12alpha,25-tetrahydroxy-5beta-cholestane-24-one [endoplasmic reticulum] + H+ [endoplasmic reticulum] + NADPH [endoplasmic reticulum]
   Genes: AKR1B10

410. (reversible) (No22)
   4.7893e-05 prot_Q8NBQ5 [cytosol] + pmet_HMR_1813_REV [endoplasmic reticulum] -> 3alpha,7alpha,12alpha,25-tetrahydroxy-5beta-cholestane-24-one [endoplasmic reticulum] + H+ [endoplasmic reticulum] + NADPH [endoplasmic reticulum]
   Genes: HSD17B11

411. (reversible) (No23)
   1.1067e-06 prot_P17516 [cytosol] + pmet_HMR_1813_REV [endoplasmic reticulum] -> 3alpha,7alpha,12alpha,25-tetrahydroxy-5beta-cholestane-24-one [endoplasmic reticulum] + H+ [endoplasmic reticulum] + NADPH [endoplasmic reticulum]
   Genes: AKR1C4

412. (reversible) (No24)
   4.7893e-05 prot_Q92506 [cytosol] + pmet_HMR_1813_REV [endoplasmic reticulum] -> 3alpha,7alpha,12alpha,25-tetrahydroxy-5beta-cholestane-24-one [endoplasmic reticulum] + H+ [endoplasmic reticulum] + NADPH [endoplasmic reticulum]
   Genes: HSD17B8

413. (reversible) (No25)
   4.7893e-05 prot_C9JRZ8 [cytosol] + pmet_HMR_1813_REV [endoplasmic reticulum] -> 3alpha,7alpha,12alpha,25-tetrahydroxy-5beta-cholestane-24-one [endoplasmic reticulum] + H+ [endoplasmic reticulum] + NADPH [endoplasmic reticulum]
   Genes: AKR1B15

414. (reversible) (No26)
   1.1067e-06 prot_Q9HBH5 [cytosol] + pmet_HMR_1813_REV [endoplasmic reticulum] -> 3alpha,7alpha,12alpha,25-tetrahydroxy-5beta-cholestane-24-one [endoplasmic reticulum] + H+ [endoplasmic reticulum] + NADPH [endoplasmic reticulum]
   Genes: RDH14

415. (No1)
   5beta-cholestane-3alpha,7alpha,12alpha,25-tetrol [endoplasmic reticulum] + H+ [endoplasmic reticulum] + NADPH [endoplasmic reticulum] + O2 [endoplasmic reticulum] + 0.0022222 prot_P08684 [cytosol] -> 5beta-cholestane-3alpha,7alpha,12alpha,23,25-pentol [endoplasmic reticulum] + H2O [endoplasmic reticulum] + NADP+ [endoplasmic reticulum]
   Genes: CYP3A4

416. (No1)
   5beta-cholestane-3alpha,7alpha,12alpha,25-tetrol [endoplasmic reticulum] + H+ [endoplasmic reticulum] + NADPH [endoplasmic reticulum] + O2 [endoplasmic reticulum] + 0.0022222 prot_P08684 [cytosol] -> 5beta-cholestane-3alpha,7alpha,12alpha,24r,25-pentol [endoplasmic reticulum] + H2O [endoplasmic reticulum] + NADP+ [endoplasmic reticulum]
   Genes: CYP3A4

417. (No1)
   5beta-cholestane-3alpha,7alpha,12alpha,25-tetrol [endoplasmic reticulum] + H+ [endoplasmic reticulum] + NADPH [endoplasmic reticulum] + O2 [endoplasmic reticulum] + 0.0022222 prot_P08684 [cytosol] -> 5beta-cholestane-3alpha,7alpha,12alpha,25,27-pentol [endoplasmic reticulum] + H2O [endoplasmic reticulum] + NADP+ [endoplasmic reticulum]
   Genes: CYP3A4

418. (No1)
   cholate [endoplasmic reticulum] + H2O [endoplasmic reticulum] + NADP+ [endoplasmic reticulum] + 0.0023148 prot_P22680 [cytosol] -> 3alpha,12alpha-dihydroxy-5beta-cholanate [endoplasmic reticulum] + H+ [endoplasmic reticulum] + NADPH [endoplasmic reticulum] + O2 [endoplasmic reticulum]
   Genes: CYP7A1

419. (arm)
   3alpha,12alpha-dihydroxy-5beta-cholanate + ATP + CoA -> pmet_HMR_1833  (endoplasmic reticulum)
   Genes: SLC27A5 or SLC27A2

420. (No1)
   4.6296e-05 prot_Q9Y2P5 [cytosol] + pmet_HMR_1833 [endoplasmic reticulum] -> AMP [endoplasmic reticulum] + deoxycholoyl-CoA [endoplasmic reticulum] + PPi [endoplasmic reticulum]
   Genes: SLC27A5

421. (reversible) (arm)
   AMP + deoxycholoyl-CoA + PPi -> pmet_HMR_1833_REV  (endoplasmic reticulum)
   Genes: SLC27A5 or SLC27A2

422. (reversible) (No1)
   4.6296e-05 prot_Q9Y2P5 [cytosol] + pmet_HMR_1833_REV [endoplasmic reticulum] -> 3alpha,12alpha-dihydroxy-5beta-cholanate [endoplasmic reticulum] + ATP [endoplasmic reticulum] + CoA [endoplasmic reticulum]
   Genes: SLC27A5

423. UDP-Glucuronosyltransferase (UGT) ER (deoxycholic acid) (arm)
   3alpha,12alpha-dihydroxy-5beta-cholanate + UDP-glucuronate -> pmet_DCA24GSr  (endoplasmic reticulum)
   Genes: UGT2B7 or UGT2A1

424. UDP-Glucuronosyltransferase (UGT) ER (deoxycholic acid) (No1)
   5.0875e-08 prot_P16662 [cytosol] + pmet_DCA24GSr [endoplasmic reticulum] -> UDP [endoplasmic reticulum] + Deoxycholic acid-24glucuronide, CDA-24G [endoplasmic reticulum]
   Genes: UGT2B7

425. UDP-Glucuronosyltransferase (UGT) ER (deoxycholic acid) (No2)
   5.0875e-08 prot_Q9Y4X1 [cytosol] + pmet_DCA24GSr [endoplasmic reticulum] -> UDP [endoplasmic reticulum] + Deoxycholic acid-24glucuronide, CDA-24G [endoplasmic reticulum]
   Genes: UGT2A1

426. UDP-Glucuronosyltransferase (UGT) ER (deoxycholic acid) (arm)
   3alpha,12alpha-dihydroxy-5beta-cholanate + UDP-glucuronate -> pmet_DCA3GSr  (endoplasmic reticulum)
   Genes: UGT2B7 or UGT2A1

427. UDP-Glucuronosyltransferase (UGT) ER (deoxycholic acid) (No1)
   5.0875e-08 prot_P16662 [cytosol] + pmet_DCA3GSr [endoplasmic reticulum] -> UDP [endoplasmic reticulum] + Deoxycholic acid-3glucuronide, CDA-3G [endoplasmic reticulum]
   Genes: UGT2B7

428. UDP-Glucuronosyltransferase (UGT) ER (deoxycholic acid) (No2)
   5.0875e-08 prot_Q9Y4X1 [cytosol] + pmet_DCA3GSr [endoplasmic reticulum] -> UDP [endoplasmic reticulum] + Deoxycholic acid-3glucuronide, CDA-3G [endoplasmic reticulum]
   Genes: UGT2A1

429. (reversible) (No2)
   4.6296e-05 prot_O14975 [cytosol] + pmet_HMR_1833_REV [endoplasmic reticulum] -> 3alpha,12alpha-dihydroxy-5beta-cholanate [endoplasmic reticulum] + ATP [endoplasmic reticulum] + CoA [endoplasmic reticulum]
   Genes: SLC27A2

430. (No2)
   4.6296e-05 prot_O14975 [cytosol] + pmet_HMR_1833 [endoplasmic reticulum] -> AMP [endoplasmic reticulum] + deoxycholoyl-CoA [endoplasmic reticulum] + PPi [endoplasmic reticulum]
   Genes: SLC27A2

431. (No1)
   H+ [endoplasmic reticulum] + lithocholate [endoplasmic reticulum] + NADPH [endoplasmic reticulum] + O2 [endoplasmic reticulum] + 1.177e-05 prot_Q9UNU6 [cytosol] -> 3alpha,12alpha-dihydroxy-5beta-cholanate [endoplasmic reticulum] + H2O [endoplasmic reticulum] + NADP+ [endoplasmic reticulum]
   Genes: CYP8B1

432. (No1)
   cysteine + O2 + 0.0001634 prot_Q16878 -> 3-sulfinoalanine + 2 H+  (cytosol)
   Genes: CDO1

433. HMR_8063
   2 3-sulfinoalanine + 2 H+ + O2 -> 2 L-cysteate  (cytosol)

434. (arm)
   H+ + L-cysteate -> pmet_HMR_8065  (cytosol)
   Genes: GAD1 or GAD2 or CSAD

435. (No1)
   3.6075e-05 prot_Q99259 + pmet_HMR_8065 -> CO2 + taurine  (cytosol)
   Genes: GAD1

436. (No2)
   3.6075e-05 prot_Q05329 + pmet_HMR_8065 -> CO2 + taurine  (cytosol)
   Genes: GAD2

437. (No3)
   2.0576e-06 prot_Q9Y600 + pmet_HMR_8065 -> CO2 + taurine  (cytosol)
   Genes: CSAD

438. (arm)
   3-sulfinoalanine + 2 H+ -> pmet_HMR_3910  (cytosol)
   Genes: GAD1 or GAD2 or CSAD

439. (No1)
   3.6075e-05 prot_Q99259 + pmet_HMR_3910 -> CO2 + hypotaurine  (cytosol)
   Genes: GAD1

440. (No2)
   3.6075e-05 prot_Q05329 + pmet_HMR_3910 -> CO2 + hypotaurine  (cytosol)
   Genes: GAD2

441. (No3)
   pmet_HMR_3910 + 2.0576e-06 prot_Q9Y600 -> CO2 + hypotaurine  (cytosol)
   Genes: CSAD

442. (No1)
   cysteamine + O2 + 2.1204e-05 prot_Q96SZ5 -> H+ + hypotaurine  (cytosol)
   Genes: ADO

443. Cytochrome P450, Family 46, Subfamily A, Polypeptide 1 (No1)
   cholesterol [endoplasmic reticulum] + H+ [endoplasmic reticulum] + NADPH [endoplasmic reticulum] + O2 [endoplasmic reticulum] + 0.0025253 prot_Q9Y6A2 [cytosol] -> H2O [endoplasmic reticulum] + NADP+ [endoplasmic reticulum] + 24-hydroxycholesterol [endoplasmic reticulum]
   Genes: CYP46A1

444. Oxysterol 7-Alpha-Hydroxylase (No1)
   H+ [endoplasmic reticulum] + NADPH [endoplasmic reticulum] + O2 [endoplasmic reticulum] + 24-hydroxycholesterol [endoplasmic reticulum] + 0.00010808 prot_Q9NYL5 [cytosol] -> H2O [endoplasmic reticulum] + NADP+ [endoplasmic reticulum] + cholest-5-ene-3beta,7alpha,24(S)-triol [endoplasmic reticulum]
   Genes: CYP39A1

445. 3-dehydro-chenodehydroxycholic acid formation (No1)
   H+ + NADPH + O2 + Chenodeoxycholate + 0.0022222 prot_P08684 -> 2 H2O + NADP+ + 3-Dehydrochenodeoxychollyc acid; 7oxo-3alpha-hydroxy-5beta-cholan-24-oic acid  (cytosol)
   Genes: CYP3A4

446. UDP-Glucuronosyltransferase (UGT) (cholic acid) (No1)
   cholate [endoplasmic reticulum] + UDP-glucuronate [endoplasmic reticulum] + 5.0875e-08 prot_Q9Y4X1 [cytosol] -> UDP [endoplasmic reticulum] + Cholic acid-24glucuronide, CA-24G [endoplasmic reticulum]
   Genes: UGT2A1

447. UDP-Glucuronosyltransferase (UGT) cytosolic (chenodeoxycholic acid) (arm)
   UDP-glucuronate + Chenodeoxycholate -> pmet_CDCA24GSc  (cytosol)
   Genes: UGT2A3 or UGT2A1 or UGT1A3

448. UDP-Glucuronosyltransferase (UGT) cytosolic (chenodeoxycholic acid) (No1)
   5.0875e-08 prot_Q6UWM9 + pmet_CDCA24GSc -> UDP + Chenodeoxycholic acid-24glucuronide, CDCA-24G  (cytosol)
   Genes: UGT2A3

449. UDP-Glucuronosyltransferase (UGT) cytosolic (chenodeoxycholic acid) (No2)
   5.0875e-08 prot_Q9Y4X1 + pmet_CDCA24GSc -> UDP + Chenodeoxycholic acid-24glucuronide, CDCA-24G  (cytosol)
   Genes: UGT2A1

450. UDP-Glucuronosyltransferase (UGT) cytosolic (chenodeoxycholic acid) (No3)
   5.0875e-08 prot_P35503 + pmet_CDCA24GSc -> UDP + Chenodeoxycholic acid-24glucuronide, CDCA-24G  (cytosol)
   Genes: UGT1A3

451. UDP-Glucuronosyltransferase (UGT) (chenodeoxycholic acid) (arm)
   UDP-glucuronate + Chenodeoxycholate -> pmet_CDCA24GSr  (endoplasmic reticulum)
   Genes: UGT2A3 or UGT2A1 or UGT1A3

452. UDP-Glucuronosyltransferase (UGT) (chenodeoxycholic acid) (No1)
   5.0875e-08 prot_Q6UWM9 [cytosol] + pmet_CDCA24GSr [endoplasmic reticulum] -> UDP [endoplasmic reticulum] + Chenodeoxycholic acid-24glucuronide, CDCA-24G [endoplasmic reticulum]
   Genes: UGT2A3

453. UDP-Glucuronosyltransferase (UGT) (chenodeoxycholic acid) (No2)
   5.0875e-08 prot_Q9Y4X1 [cytosol] + pmet_CDCA24GSr [endoplasmic reticulum] -> UDP [endoplasmic reticulum] + Chenodeoxycholic acid-24glucuronide, CDCA-24G [endoplasmic reticulum]
   Genes: UGT2A1

454. UDP-Glucuronosyltransferase (UGT) (chenodeoxycholic acid) (No3)
   5.0875e-08 prot_P35503 [cytosol] + pmet_CDCA24GSr [endoplasmic reticulum] -> UDP [endoplasmic reticulum] + Chenodeoxycholic acid-24glucuronide, CDCA-24G [endoplasmic reticulum]
   Genes: UGT1A3

455. UDP-Glucuronosyltransferase (UGT) cytosolic (chenodeoxycholic acid) (arm)
   UDP-glucuronate + Chenodeoxycholate -> pmet_CDCA3GSc  (cytosol)
   Genes: UGT2A3 or UGT2B7 or UGT2A1

456. UDP-Glucuronosyltransferase (UGT) cytosolic (chenodeoxycholic acid) (No1)
   5.0875e-08 prot_Q6UWM9 + pmet_CDCA3GSc -> UDP + Chenodeoxycholic acid-3glucuronide, CDCA-3G  (cytosol)
   Genes: UGT2A3

457. UDP-Glucuronosyltransferase (UGT) cytosolic (chenodeoxycholic acid) (No2)
   5.0875e-08 prot_P16662 + pmet_CDCA3GSc -> UDP + Chenodeoxycholic acid-3glucuronide, CDCA-3G  (cytosol)
   Genes: UGT2B7

458. UDP-Glucuronosyltransferase (UGT) cytosolic (chenodeoxycholic acid) (No3)
   5.0875e-08 prot_Q9Y4X1 + pmet_CDCA3GSc -> UDP + Chenodeoxycholic acid-3glucuronide, CDCA-3G  (cytosol)
   Genes: UGT2A1

459. UDP-Glucuronosyltransferase (UGT) ER (chenodeoxycholic acid) (arm)
   UDP-glucuronate + Chenodeoxycholate -> pmet_CDCA3GSr  (endoplasmic reticulum)
   Genes: UGT2A3 or UGT2B7 or UGT2A1

460. UDP-Glucuronosyltransferase (UGT) ER (chenodeoxycholic acid) (No1)
   5.0875e-08 prot_Q6UWM9 [cytosol] + pmet_CDCA3GSr [endoplasmic reticulum] -> UDP [endoplasmic reticulum] + Chenodeoxycholic acid-3glucuronide, CDCA-3G [endoplasmic reticulum]
   Genes: UGT2A3

461. UDP-Glucuronosyltransferase (UGT) ER (chenodeoxycholic acid) (No2)
   5.0875e-08 prot_P16662 [cytosol] + pmet_CDCA3GSr [endoplasmic reticulum] -> UDP [endoplasmic reticulum] + Chenodeoxycholic acid-3glucuronide, CDCA-3G [endoplasmic reticulum]
   Genes: UGT2B7

462. UDP-Glucuronosyltransferase (UGT) ER (chenodeoxycholic acid) (No3)
   5.0875e-08 prot_Q9Y4X1 [cytosol] + pmet_CDCA3GSr [endoplasmic reticulum] -> UDP [endoplasmic reticulum] + Chenodeoxycholic acid-3glucuronide, CDCA-3G [endoplasmic reticulum]
   Genes: UGT2A1

463. Chenodeoxycholic acid 6alpha-hydroxylase (No1)
   H+ + NADPH + O2 + Chenodeoxycholate + 0.0022222 prot_P08684 -> H2O + NADP+ + Hyocholic acid; gamma-Muricholate  (cytosol)
   Genes: CYP3A4

464. UDP-Glucuronosyltransferase (UGT) cytosolic (hyocholic acid) (arm)
   UDP-glucuronate + Hyocholic acid; gamma-Muricholate -> pmet_HCA24GSc  (cytosol)
   Genes: UGT2A3 or UGT2B7 or UGT2A1

465. UDP-Glucuronosyltransferase (UGT) cytosolic (hyocholic acid) (No1)
   5.0875e-08 prot_Q6UWM9 + pmet_HCA24GSc -> UDP + Hyocholic acid-24glucuronide, HCA-24G  (cytosol)
   Genes: UGT2A3

466. UDP-Glucuronosyltransferase (UGT) cytosolic (hyocholic acid) (No2)
   5.0875e-08 prot_P16662 + pmet_HCA24GSc -> UDP + Hyocholic acid-24glucuronide, HCA-24G  (cytosol)
   Genes: UGT2B7

467. UDP-Glucuronosyltransferase (UGT) cytosolic (hyocholic acid) (No3)
   5.0875e-08 prot_Q9Y4X1 + pmet_HCA24GSc -> UDP + Hyocholic acid-24glucuronide, HCA-24G  (cytosol)
   Genes: UGT2A1

468. UDP-Glucuronosyltransferase (UGT) cytosolic (hyocholic acid) (arm)
   UDP-glucuronate + Hyocholic acid; gamma-Muricholate -> pmet_HCA6GSc  (cytosol)
   Genes: UGT2B4 or UGT2B7

469. UDP-Glucuronosyltransferase (UGT) cytosolic (hyocholic acid) (No1)
   5.0875e-08 prot_P06133 + pmet_HCA6GSc -> UDP + Hyocholic acid-6glucuronide, HCA-6G  (cytosol)
   Genes: UGT2B4

470. UDP-Glucuronosyltransferase (UGT) cytosolic (hyocholic acid) (No2)
   5.0875e-08 prot_P16662 + pmet_HCA6GSc -> UDP + Hyocholic acid-6glucuronide, HCA-6G  (cytosol)
   Genes: UGT2B7

471. UDP-Glucuronosyltransferase (UGT) (hyocholic acid) (arm)
   UDP-glucuronate + Hyocholic acid; gamma-Muricholate -> pmet_HCA24GSr  (endoplasmic reticulum)
   Genes: UGT2A3 or UGT2B7 or UGT2A1

472. UDP-Glucuronosyltransferase (UGT) (hyocholic acid) (No1)
   5.0875e-08 prot_Q6UWM9 [cytosol] + pmet_HCA24GSr [endoplasmic reticulum] -> UDP [endoplasmic reticulum] + Hyocholic acid-24glucuronide, HCA-24G [endoplasmic reticulum]
   Genes: UGT2A3

473. UDP-Glucuronosyltransferase (UGT) (hyocholic acid) (No2)
   5.0875e-08 prot_P16662 [cytosol] + pmet_HCA24GSr [endoplasmic reticulum] -> UDP [endoplasmic reticulum] + Hyocholic acid-24glucuronide, HCA-24G [endoplasmic reticulum]
   Genes: UGT2B7

474. UDP-Glucuronosyltransferase (UGT) (hyocholic acid) (No3)
   5.0875e-08 prot_Q9Y4X1 [cytosol] + pmet_HCA24GSr [endoplasmic reticulum] -> UDP [endoplasmic reticulum] + Hyocholic acid-24glucuronide, HCA-24G [endoplasmic reticulum]
   Genes: UGT2A1

475. UDP-Glucuronosyltransferase (UGT) ER (hyocholic acid) (arm)
   UDP-glucuronate + Hyocholic acid; gamma-Muricholate -> pmet_HCA6GSr  (endoplasmic reticulum)
   Genes: UGT2B4 or UGT2B7

476. UDP-Glucuronosyltransferase (UGT) ER (hyocholic acid) (No1)
   5.0875e-08 prot_P06133 [cytosol] + pmet_HCA6GSr [endoplasmic reticulum] -> UDP [endoplasmic reticulum] + Hyocholic acid-6glucuronide, HCA-6G [endoplasmic reticulum]
   Genes: UGT2B4

477. UDP-Glucuronosyltransferase (UGT) ER (hyocholic acid) (No2)
   5.0875e-08 prot_P16662 [cytosol] + pmet_HCA6GSr [endoplasmic reticulum] -> UDP [endoplasmic reticulum] + Hyocholic acid-6glucuronide, HCA-6G [endoplasmic reticulum]
   Genes: UGT2B7

478. UDP-Glucuronosyltransferase (UGT) (hyodeoxycholic acid) (arm)
   UDP-glucuronate + hyodeoxycholate -> pmet_HDCA24GSr  (endoplasmic reticulum)
   Genes: UGT2A3 or UGT2A1 or UGT1A3

479. UDP-Glucuronosyltransferase (UGT) (hyodeoxycholic acid) (No1)
   5.0875e-08 prot_Q6UWM9 [cytosol] + pmet_HDCA24GSr [endoplasmic reticulum] -> H+ [endoplasmic reticulum] + UDP [endoplasmic reticulum] + Hyodeoxycholic acid-24glucuronide, HDCA-24G [endoplasmic reticulum]
   Genes: UGT2A3

480. UDP-Glucuronosyltransferase (UGT) (hyodeoxycholic acid) (No2)
   5.0875e-08 prot_Q9Y4X1 [cytosol] + pmet_HDCA24GSr [endoplasmic reticulum] -> H+ [endoplasmic reticulum] + UDP [endoplasmic reticulum] + Hyodeoxycholic acid-24glucuronide, HDCA-24G [endoplasmic reticulum]
   Genes: UGT2A1

481. UDP-Glucuronosyltransferase (UGT) (hyodeoxycholic acid) (No3)
   5.0875e-08 prot_P35503 [cytosol] + pmet_HDCA24GSr [endoplasmic reticulum] -> H+ [endoplasmic reticulum] + UDP [endoplasmic reticulum] + Hyodeoxycholic acid-24glucuronide, HDCA-24G [endoplasmic reticulum]
   Genes: UGT1A3

482. UDP-Glucuronosyltransferase (UGT) ER (hyodeoxycholic acid) (arm)
   UDP-glucuronate + hyodeoxycholate -> pmet_HDCA6GSr  (endoplasmic reticulum)
   Genes: UGT2A3 or UGT2B4 or UGT2B7 or UGT2A1

483. UDP-Glucuronosyltransferase (UGT) ER (hyodeoxycholic acid) (No1)
   5.0875e-08 prot_Q6UWM9 [cytosol] + pmet_HDCA6GSr [endoplasmic reticulum] -> H+ [endoplasmic reticulum] + UDP [endoplasmic reticulum] + Hyodeoxycholic acid-6glucuronide, HDCA-6G [endoplasmic reticulum]
   Genes: UGT2A3

484. UDP-Glucuronosyltransferase (UGT) ER (hyodeoxycholic acid) (No2)
   5.0875e-08 prot_P06133 [cytosol] + pmet_HDCA6GSr [endoplasmic reticulum] -> H+ [endoplasmic reticulum] + UDP [endoplasmic reticulum] + Hyodeoxycholic acid-6glucuronide, HDCA-6G [endoplasmic reticulum]
   Genes: UGT2B4

485. UDP-Glucuronosyltransferase (UGT) ER (hyodeoxycholic acid) (No3)
   5.0875e-08 prot_P16662 [cytosol] + pmet_HDCA6GSr [endoplasmic reticulum] -> H+ [endoplasmic reticulum] + UDP [endoplasmic reticulum] + Hyodeoxycholic acid-6glucuronide, HDCA-6G [endoplasmic reticulum]
   Genes: UGT2B7

486. UDP-Glucuronosyltransferase (UGT) ER (hyodeoxycholic acid) (No4)
   5.0875e-08 prot_Q9Y4X1 [cytosol] + pmet_HDCA6GSr [endoplasmic reticulum] -> H+ [endoplasmic reticulum] + UDP [endoplasmic reticulum] + Hyodeoxycholic acid-6glucuronide, HDCA-6G [endoplasmic reticulum]
   Genes: UGT2A1

487. UDP-Glucuronosyltransferase (UGT) ER (lithocholic acid) (arm)
   lithocholate + UDP-glucuronate -> pmet_LCA24GSr  (endoplasmic reticulum)
   Genes: UGT2A3 or UGT2B7 or UGT2A1 or UGT1A3

488. UDP-Glucuronosyltransferase (UGT) ER (lithocholic acid) (No1)
   5.0875e-08 prot_Q6UWM9 [cytosol] + pmet_LCA24GSr [endoplasmic reticulum] -> UDP [endoplasmic reticulum] + Lithocholic acid-24glucuronide, CDCA-24G [endoplasmic reticulum]
   Genes: UGT2A3

489. UDP-Glucuronosyltransferase (UGT) ER (lithocholic acid) (No2)
   5.0875e-08 prot_P16662 [cytosol] + pmet_LCA24GSr [endoplasmic reticulum] -> UDP [endoplasmic reticulum] + Lithocholic acid-24glucuronide, CDCA-24G [endoplasmic reticulum]
   Genes: UGT2B7

490. UDP-Glucuronosyltransferase (UGT) ER (lithocholic acid) (No3)
   5.0875e-08 prot_Q9Y4X1 [cytosol] + pmet_LCA24GSr [endoplasmic reticulum] -> UDP [endoplasmic reticulum] + Lithocholic acid-24glucuronide, CDCA-24G [endoplasmic reticulum]
   Genes: UGT2A1

491. UDP-Glucuronosyltransferase (UGT) ER (lithocholic acid) (No4)
   5.0875e-08 prot_P35503 [cytosol] + pmet_LCA24GSr [endoplasmic reticulum] -> UDP [endoplasmic reticulum] + Lithocholic acid-24glucuronide, CDCA-24G [endoplasmic reticulum]
   Genes: UGT1A3

492. UDP-Glucuronosyltransferase (UGT) ER (lithocholic acid) (arm)
   lithocholate + UDP-glucuronate -> pmet_LCA3GSr  (endoplasmic reticulum)
   Genes: UGT2A3 or UGT2B7 or UGT2A1

493. UDP-Glucuronosyltransferase (UGT) ER (lithocholic acid) (No1)
   5.0875e-08 prot_Q6UWM9 [cytosol] + pmet_LCA3GSr [endoplasmic reticulum] -> UDP [endoplasmic reticulum] + Lithocholic acid-3glucuronide, CDCA-3G [endoplasmic reticulum]
   Genes: UGT2A3

494. UDP-Glucuronosyltransferase (UGT) ER (lithocholic acid) (No2)
   5.0875e-08 prot_P16662 [cytosol] + pmet_LCA3GSr [endoplasmic reticulum] -> UDP [endoplasmic reticulum] + Lithocholic acid-3glucuronide, CDCA-3G [endoplasmic reticulum]
   Genes: UGT2B7

495. UDP-Glucuronosyltransferase (UGT) ER (lithocholic acid) (No3)
   5.0875e-08 prot_Q9Y4X1 [cytosol] + pmet_LCA3GSr [endoplasmic reticulum] -> UDP [endoplasmic reticulum] + Lithocholic acid-3glucuronide, CDCA-3G [endoplasmic reticulum]
   Genes: UGT2A1

496. Steroid Delta-Isomerase, EC 5.3.3.1
   NAD+ + 7alpha-hydroxycholesterol -> 7alpha-hydroxycholest-4-en-3-one + H+ + NADH  (cytosol)

497. Steroid Delta-Isomerase (reversible), EC 5.3.3.1
   7alpha-hydroxycholest-4-en-3-one + H+ + NADH -> NAD+ + 7alpha-hydroxycholesterol  (cytosol)

498. (No1)
   7alpha-hydroxycholest-4-en-3-one + H+ + NADPH + 0.0014245 prot_P51857 -> 7alpha-hydroxy-5beta-cholestan-3-one + NADP+  (cytosol)
   Genes: AKR1D1

499. (arm)
   7alpha-hydroxy-5beta-cholestan-3-one + H+ + NADPH -> pmet_HMR_1676  (cytosol)
   Genes: AKR1C2 or AKR1C1 or AKR1C3 or AKR1C4

500. (No1)
   0.0036075 prot_P52895 + pmet_HMR_1676 -> 5beta-cholestane-3alpha,7alpha-diol + NADP+  (cytosol)
   Genes: AKR1C2

501. RE1826, EC 1.1.1.1
   5beta-cholestane-3alpha,7alpha-diol + H+ + NADPH + O2 -> H2O + NADP+ + 5beta-cholestane-3alpha,7alpha,27-triol  (cytosol)

502. (No1)
   5beta-cholestane-3alpha,7alpha-diol + H+ + NADPH + O2 + 0.0038052 prot_Q02318 -> 5beta-cholestane-3alpha,7alpha,26-triol + H2O + NADP+  (cytosol)
   Genes: CYP27A1

503. (No2)
   0.00019425 prot_Q04828 + pmet_HMR_1676 -> 5beta-cholestane-3alpha,7alpha-diol + NADP+  (cytosol)
   Genes: AKR1C1

504. (No3)
   0.0036075 prot_P42330 + pmet_HMR_1676 -> 5beta-cholestane-3alpha,7alpha-diol + NADP+  (cytosol)
   Genes: AKR1C3

505. (No4)
   0.0036075 prot_P17516 + pmet_HMR_1676 -> 5beta-cholestane-3alpha,7alpha-diol + NADP+  (cytosol)
   Genes: AKR1C4

506. (No1)
   7alpha-hydroxy-5beta-cholestan-3-one + H+ + NADH + 0.00066138 prot_P17516 -> 5beta-cholestane-3alpha,7alpha-diol + NAD+  (cytosol)
   Genes: AKR1C4

507. RE2633, EC 1.11.1.7
   NADP+ + 5beta-cholestane-3alpha,7alpha,12alpha,24s,25-pentol -> H+ + NADPH + 3alpha,7alpha,12alpha,25-tetrahydroxy-5beta-cholestane-24-one  (cytosol)

508. RE2633C (reversible), EC 1.11.1.7
   H+ + NADPH + 3alpha,7alpha,12alpha,25-tetrahydroxy-5beta-cholestane-24-one -> NADP+ + 5beta-cholestane-3alpha,7alpha,12alpha,24s,25-pentol  (cytosol)

509. HMR_10080
   ATP + CoA + alpha-muricholic acid -> AMP + PPi + alpha-muricholoyl-CoA  (cytosol)

510. HMR_10092
   H2O + alpha-muricholoyl-CoA -> CoA + H+ + alpha-muricholic acid  (cytosol)

511. HMR_10094, EC 6.2.1.7
   ATP + CoA + beta-muricholic acid -> AMP + PPi + beta-muricholoyl-CoA  (cytosol)

512. HMR_10095
   H2O + beta-muricholoyl-CoA -> CoA + H+ + beta-muricholic acid  (cytosol)

513. HMR_10097, EC 6.2.1.7
   ATP + CoA + omega-muricholic acid -> AMP + PPi + omega-muricholoyl-CoA  (cytosol)

514. HMR_10098
   H2O + omega-muricholoyl-CoA -> CoA + H+ + omega-muricholic acid  (cytosol)

515. HMR_10105, EC 6.2.1.7
   ATP + CoA + hyocholic acid -> AMP + PPi + hyocholoyl-CoA  (cytosol)

516. HMR_10106
   H2O + hyocholoyl-CoA -> CoA + H+ + hyocholic acid  (cytosol)

517. HMR_10111, EC 6.2.1.7
   ATP + CoA + dehydrocholic acid -> AMP + PPi + dehydrocholoyl-CoA  (cytosol)

518. HMR_10112
   H2O + dehydrocholoyl-CoA -> CoA + H+ + dehydrocholic acid  (cytosol)

519. (No1)
   5beta-cholestan-3alpha,7alpha,12alpha-triol [mitochondria] + H+ [mitochondria] + NADPH [mitochondria] + O2 [mitochondria] + 0.0038052 prot_Q02318 [cytosol] -> 5beta-cholestane-3alpha,7alpha,12alpha,26-tetrol [mitochondria] + H2O [mitochondria] + NADP+ [mitochondria]
   Genes: CYP27A1

520. (No1)
   5beta-cholestane-3alpha,7alpha,12alpha,26-tetrol [mitochondria] + NAD+ [mitochondria] + 0.0038052 prot_Q02318 [cytosol] -> 3alpha,7alpha,12alpha-trihydroxy-5beta-cholestan-26-al [mitochondria] + H+ [mitochondria] + NADH [mitochondria]
   Genes: CYP27A1

521. (No1)
   3alpha,7alpha,12alpha-trihydroxy-5beta-cholestan-26-al [mitochondria] + NADH [mitochondria] + O2 [mitochondria] + 0.0038052 prot_Q02318 [cytosol] -> 3alpha,7alpha,12alpha-trihydroxy-5beta-cholestanate [mitochondria] + H2O [mitochondria] + NAD+ [mitochondria]
   Genes: CYP27A1

522. Aldehyde Dehydrogenase (NAD+) (arm)
   3alpha,7alpha,12alpha-trihydroxy-5beta-cholestanate + 2 H+ + NADH -> pmet_RE3346M  (mitochondria)
   Genes: ALDH2 or ALDH1B1 or ALDH7A1

523. Aldehyde Dehydrogenase (NAD+) (No1)
   4.1152e-06 prot_P05091 [cytosol] + pmet_RE3346M [mitochondria] -> 3alpha,7alpha,12alpha-trihydroxy-5beta-cholestan-27-al [mitochondria] + H2O [mitochondria] + NAD+ [mitochondria]
   Genes: ALDH2

524. (No1)
   3alpha,7alpha,12alpha-trihydroxy-5beta-cholestan-27-al [mitochondria] + H+ [mitochondria] + NADH [mitochondria] + 0.0038052 prot_Q02318 [cytosol] -> 5beta-cholestane-3alpha,7alpha,12alpha,27-tetraol [mitochondria] + NAD+ [mitochondria]
   Genes: CYP27A1

525. (arm)
   5beta-cholestane-3alpha,7alpha,12alpha,27-tetraol + H+ + NADPH + O2 -> pmet_HMR_1805  (mitochondria)
   Genes: CYP2E1 or CYP27A1

526. (No1)
   1.177e-05 prot_P05181 [cytosol] + pmet_HMR_1805 [mitochondria] -> 5beta-cholestane-3alpha,7alpha,12alpha,27,27-pentaol [mitochondria] + H2O [mitochondria] + NADP+ [mitochondria]
   Genes: CYP2E1

527. (reversible) (No1)
   5beta-cholestane-3alpha,7alpha,12alpha,27,27-pentaol [mitochondria] + 0.0038052 prot_Q02318 [cytosol] -> 3alpha,7alpha,12alpha-trihydroxy-5beta-cholestan-27-al [mitochondria] + H2O [mitochondria]
   Genes: CYP27A1

528. (No1)
   3alpha,7alpha,12alpha-trihydroxy-5beta-cholestan-27-al [mitochondria] + H2O [mitochondria] + 0.0038052 prot_Q02318 [cytosol] -> 5beta-cholestane-3alpha,7alpha,12alpha,27,27-pentaol [mitochondria]
   Genes: CYP27A1

529. RE2626M (No1)
   3alpha,7alpha,12alpha-trihydroxy-5beta-cholestan-27-al [mitochondria] + H2O [mitochondria] + NADP+ [mitochondria] + 0.0038052 prot_Q02318 [cytosol] -> 3alpha,7alpha,12alpha-trihydroxy-5beta-cholestanate [mitochondria] + 2 H+ [mitochondria] + NADPH [mitochondria]
   Genes: CYP27A1

530. RE2626M (reversible) (No1)
   3alpha,7alpha,12alpha-trihydroxy-5beta-cholestanate [mitochondria] + 2 H+ [mitochondria] + NADPH [mitochondria] + 0.0038052 prot_Q02318 [cytosol] -> 3alpha,7alpha,12alpha-trihydroxy-5beta-cholestan-27-al [mitochondria] + H2O [mitochondria] + NADP+ [mitochondria]
   Genes: CYP27A1

531. RE2625M (reversible) (No1)
   3alpha,7alpha,12alpha-trihydroxy-5beta-cholestan-27-al [mitochondria] + H+ [mitochondria] + NADH [mitochondria] + 0.0038052 prot_Q02318 [cytosol] -> 5beta-cholestane-3alpha,7alpha,12alpha,26-tetrol [mitochondria] + NAD+ [mitochondria]
   Genes: CYP27A1

532. (No1)
   5beta-cholestane-3alpha,7alpha,12alpha,26-tetrol [mitochondria] + NADP+ [mitochondria] + 0.0038052 prot_Q02318 [cytosol] -> 3alpha,7alpha,12alpha-trihydroxy-5beta-cholestan-26-al [mitochondria] + H+ [mitochondria] + NADPH [mitochondria]
   Genes: CYP27A1

533. (No1)
   3alpha,7alpha,12alpha-trihydroxy-5beta-cholestan-26-al [mitochondria] + NADPH [mitochondria] + O2 [mitochondria] + 0.0038052 prot_Q02318 [cytosol] -> 3alpha,7alpha,12alpha-trihydroxy-5beta-cholestanate [mitochondria] + H2O [mitochondria] + NADP+ [mitochondria]
   Genes: CYP27A1

534. RE2625M (No1)
   5beta-cholestane-3alpha,7alpha,12alpha,26-tetrol [mitochondria] + NAD+ [mitochondria] + 0.0038052 prot_Q02318 [cytosol] -> 3alpha,7alpha,12alpha-trihydroxy-5beta-cholestan-27-al [mitochondria] + H+ [mitochondria] + NADH [mitochondria]
   Genes: CYP27A1

535. RE3251M (No1)
   5beta-cholestane-3alpha,7alpha,12alpha,26-tetrol [mitochondria] + H+ [mitochondria] + NADPH [mitochondria] + O2 [mitochondria] + 0.0038052 prot_Q02318 [cytosol] -> 5beta-cholestane-3alpha,7alpha,12alpha,27,27-pentaol [mitochondria] + H2O [mitochondria] + NADP+ [mitochondria]
   Genes: CYP27A1

536. (No2)
   0.0038052 prot_Q02318 [cytosol] + pmet_HMR_1805 [mitochondria] -> 5beta-cholestane-3alpha,7alpha,12alpha,27,27-pentaol [mitochondria] + H2O [mitochondria] + NADP+ [mitochondria]
   Genes: CYP27A1

537. (reversible) (arm)
   5beta-cholestane-3alpha,7alpha,12alpha,27-tetraol + H2O + NADP+ -> pmet_HMR_1802_REV  (mitochondria)
   Genes: CYP2E1 or CYP27A1

538. (reversible) (No1)
   6.5669e-06 prot_P05181 [cytosol] + pmet_HMR_1802_REV [mitochondria] -> 5beta-cholestan-3alpha,7alpha,12alpha-triol [mitochondria] + H+ [mitochondria] + NADPH [mitochondria] + O2 [mitochondria]
   Genes: CYP2E1

539. (arm)
   5beta-cholestan-3alpha,7alpha,12alpha-triol + H+ + NADPH + O2 -> pmet_HMR_1802  (mitochondria)
   Genes: CYP2E1 or CYP27A1

540. (No1)
   1.177e-05 prot_P05181 [cytosol] + pmet_HMR_1802 [mitochondria] -> 5beta-cholestane-3alpha,7alpha,12alpha,27-tetraol [mitochondria] + H2O [mitochondria] + NADP+ [mitochondria]
   Genes: CYP2E1

541. (reversible) (No1)
   5beta-cholestane-3alpha,7alpha,12alpha,27-tetraol [mitochondria] + NAD+ [mitochondria] + 0.0038052 prot_Q02318 [cytosol] -> 3alpha,7alpha,12alpha-trihydroxy-5beta-cholestan-27-al [mitochondria] + H+ [mitochondria] + NADH [mitochondria]
   Genes: CYP27A1

542. (No2)
   0.0038052 prot_Q02318 [cytosol] + pmet_HMR_1802 [mitochondria] -> 5beta-cholestane-3alpha,7alpha,12alpha,27-tetraol [mitochondria] + H2O [mitochondria] + NADP+ [mitochondria]
   Genes: CYP27A1

543. (reversible) (No2)
   0.0038052 prot_Q02318 [cytosol] + pmet_HMR_1802_REV [mitochondria] -> 5beta-cholestan-3alpha,7alpha,12alpha-triol [mitochondria] + H+ [mitochondria] + NADPH [mitochondria] + O2 [mitochondria]
   Genes: CYP27A1

544. Aldehyde Dehydrogenase (NAD+) (No2)
   4.1152e-06 prot_P30837 [cytosol] + pmet_RE3346M [mitochondria] -> 3alpha,7alpha,12alpha-trihydroxy-5beta-cholestan-27-al [mitochondria] + H2O [mitochondria] + NAD+ [mitochondria]
   Genes: ALDH1B1

545. Aldehyde Dehydrogenase (NAD+) (No3)
   1.1871e-06 prot_P49419 [cytosol] + pmet_RE3346M [mitochondria] -> 3alpha,7alpha,12alpha-trihydroxy-5beta-cholestan-27-al [mitochondria] + H2O [mitochondria] + NAD+ [mitochondria]
   Genes: ALDH7A1

546. (arm)
   3alpha,7alpha,12alpha-trihydroxy-5beta-cholestanate + ATP + CoA -> pmet_HMR_1624  (endoplasmic reticulum)
   Genes: SLC27A5 or SLC27A2

547. (No1)
   4.6296e-05 prot_Q9Y2P5 [cytosol] + pmet_HMR_1624 [endoplasmic reticulum] -> 25(R)THCA-CoA [endoplasmic reticulum] + AMP [endoplasmic reticulum] + PPi [endoplasmic reticulum]
   Genes: SLC27A5

548. Alpha-Methylacyl Coenzyme A Racemase (No1)
   25(R)THCA-CoA [endoplasmic reticulum] + 4.5612e-06 prot_Q9UHK6 [cytosol] -> 25(S)THCA-CoA [endoplasmic reticulum]
   Genes: AMACR

549. (No2)
   4.6296e-05 prot_O14975 [cytosol] + pmet_HMR_1624 [endoplasmic reticulum] -> 25(R)THCA-CoA [endoplasmic reticulum] + AMP [endoplasmic reticulum] + PPi [endoplasmic reticulum]
   Genes: SLC27A2

550. (arm)
   AMP + chenodeoxycholoyl-CoA + PPi -> pmet_HMR_1727  (endoplasmic reticulum)
   Genes: SLC27A5 or SLC27A2

551. (No1)
   4.6296e-05 prot_Q9Y2P5 [cytosol] + pmet_HMR_1727 [endoplasmic reticulum] -> ATP [endoplasmic reticulum] + chenodiol [endoplasmic reticulum] + CoA [endoplasmic reticulum]
   Genes: SLC27A5

552. (reversible) (arm)
   ATP + chenodiol + CoA -> pmet_HMR_1727_REV  (endoplasmic reticulum)
   Genes: SLC27A5 or SLC27A2

553. (reversible) (No1)
   4.6296e-05 prot_Q9Y2P5 [cytosol] + pmet_HMR_1727_REV [endoplasmic reticulum] -> AMP [endoplasmic reticulum] + chenodeoxycholoyl-CoA [endoplasmic reticulum] + PPi [endoplasmic reticulum]
   Genes: SLC27A5

554. (reversible) (No2)
   4.6296e-05 prot_O14975 [cytosol] + pmet_HMR_1727_REV [endoplasmic reticulum] -> AMP [endoplasmic reticulum] + chenodeoxycholoyl-CoA [endoplasmic reticulum] + PPi [endoplasmic reticulum]
   Genes: SLC27A2

555. (No2)
   4.6296e-05 prot_O14975 [cytosol] + pmet_HMR_1727 [endoplasmic reticulum] -> ATP [endoplasmic reticulum] + chenodiol [endoplasmic reticulum] + CoA [endoplasmic reticulum]
   Genes: SLC27A2

556. (No1)
   CoA [peroxisome] + H+ [peroxisome] + taurodeoxycholate [peroxisome] + 1.4172e-07 prot_Q14032 [cytosol] -> deoxycholoyl-CoA [peroxisome] + taurine [peroxisome]
   Genes: BAAT

557. (reversible) (No1)
   deoxycholoyl-CoA [peroxisome] + taurine [peroxisome] + 1.4172e-07 prot_Q14032 [cytosol] -> CoA [peroxisome] + H+ [peroxisome] + taurodeoxycholate [peroxisome]
   Genes: BAAT

558. (reversible) (No1)
   ATP [peroxisome] + lithocholate [peroxisome] + taurine [peroxisome] + 1.4172e-07 prot_Q14032 [cytosol] -> AMP [peroxisome] + H+ [peroxisome] + PPi [peroxisome] + taurolithocholate [peroxisome]
   Genes: BAAT

559. (No1)
   AMP [peroxisome] + H+ [peroxisome] + PPi [peroxisome] + taurolithocholate [peroxisome] + 1.4172e-07 prot_Q14032 [cytosol] -> ATP [peroxisome] + lithocholate [peroxisome] + taurine [peroxisome]
   Genes: BAAT

560. (reversible) (No1)
   ATP [peroxisome] + glycine [peroxisome] + lithocholate [peroxisome] + 8.6806e-05 prot_Q14032 [cytosol] -> AMP [peroxisome] + glycolithocholate [peroxisome] + H+ [peroxisome] + PPi [peroxisome]
   Genes: BAAT

561. (No1)
   AMP [peroxisome] + glycolithocholate [peroxisome] + H+ [peroxisome] + PPi [peroxisome] + 1.4172e-07 prot_Q14032 [cytosol] -> ATP [peroxisome] + glycine [peroxisome] + lithocholate [peroxisome]
   Genes: BAAT

562. Aldehyde Dehydrogenase (NAD+) (arm)
   3alpha,7alpha,12alpha-trihydroxy-5beta-cholestanate + 2 H+ + NADH -> pmet_RE3346R  (endoplasmic reticulum)
   Genes: ALDH3A2 or ALDH3A1

563. Aldehyde Dehydrogenase (NAD+) (No1)
   4.1152e-06 prot_P51648 [cytosol] + pmet_RE3346R [endoplasmic reticulum] -> H2O [endoplasmic reticulum] + NAD+ [endoplasmic reticulum] + 3alpha,7alpha,12alpha-trihydroxy-5beta-cholestan-27-al [endoplasmic reticulum]
   Genes: ALDH3A2

564. Aldehyde Dehydrogenase (NAD+) (reversible) (arm)
   H2O + NAD+ + 3alpha,7alpha,12alpha-trihydroxy-5beta-cholestan-27-al -> pmet_RE3346R_REV  (endoplasmic reticulum)
   Genes: ALDH3A2 or ALDH3A1

565. Aldehyde Dehydrogenase (NAD+) (reversible) (No1)
   7.9365e-05 prot_P51648 [cytosol] + pmet_RE3346R_REV [endoplasmic reticulum] -> 3alpha,7alpha,12alpha-trihydroxy-5beta-cholestanate [endoplasmic reticulum] + 2 H+ [endoplasmic reticulum] + NADH [endoplasmic reticulum]
   Genes: ALDH3A2

566. Aldehyde Dehydrogenase (NAD+) (reversible) (No2)
   6.132e-06 prot_P30838 [cytosol] + pmet_RE3346R_REV [endoplasmic reticulum] -> 3alpha,7alpha,12alpha-trihydroxy-5beta-cholestanate [endoplasmic reticulum] + 2 H+ [endoplasmic reticulum] + NADH [endoplasmic reticulum]
   Genes: ALDH3A1

567. Aldehyde Dehydrogenase (NAD+) (No2)
   5.2411e-06 prot_P30838 [cytosol] + pmet_RE3346R [endoplasmic reticulum] -> H2O [endoplasmic reticulum] + NAD+ [endoplasmic reticulum] + 3alpha,7alpha,12alpha-trihydroxy-5beta-cholestan-27-al [endoplasmic reticulum]
   Genes: ALDH3A1